Organism: Halalkalibacter hemicellulosilyticusJCM 9152. Proteins placed by automatic annotation (unreviewed entries).

Sub-pathway: spermidine from putrescine
Step 1 of 1: spermidine synthase (EC 2.5.1.16). Genes: speE (JCM9152_2725, W4QHY5)
  S-adenosyl 3-(methylsulfanyl)propylamine + putrescine = S-methyl-5'-thioadenosine + spermidine + H(+) [RHEA:12721]

Pathway: spermidine biosynthesis (amine and polyamine biosynthesis) in Halalkalibacter hemicellulosilyticusJCM 9152.
